Organism: Sebaldella termitidis ATCC 33386. Proteins placed by automatic annotation (unreviewed entries).

Sub-pathway: CMP-3-deoxy-D-manno-octulosonate from 3-deoxy-D-manno-octulosonate and CTP
Step 1 of 1: 3-deoxy-manno-octulosonate cytidylyltransferase (EC 2.7.7.38). Genes: kdsB (Sterm_2360, D1AL70)
  3-deoxy-alpha-D-manno-oct-2-ulosonate + CTP = CMP-3-deoxy-beta-D-manno-octulosonate + diphosphate [RHEA:23448]

Pathway: CMP-3-deoxy-D-manno-octulosonate biosynthesis (nucleotide-sugar biosynthesis) in Sebaldella termitidis ATCC 33386.
